Organism: Cucumis sativus L.
Source: MapMan bin assignment (PLAZA 5.0)

Genes assigned to this bin (1):
- CsaV3_2G009530

MapMan bin: RNA biosynthesis > RNA polymerase I-dependent transcription > transcription initiation factor (CCG/MEE12)
Identifier: 15.2.3
Parent bin: RNA biosynthesis > RNA polymerase I-dependent transcription
